Organism: Acinetobacter shaoyimingii. Proteins placed by automatic annotation (unreviewed entries).

Member: glycerol-3-phosphate dehydrogenase [NAD(P)(+)] (EC 1.1.1.94); glycerol-3-phosphate dehydrogenase (NAD(+)) (EC 1.1.1.8). Genes: gpsA (G8E00_10185, A0A6G8RWK4)
  sn-glycerol 3-phosphate + NAD(+) = dihydroxyacetone phosphate + NADH + H(+) [RHEA:11092]
  sn-glycerol 3-phosphate + NADP(+) = dihydroxyacetone phosphate + NADPH + H(+) [RHEA:11096]

Pathway: glycerophospholipid metabolism (membrane lipid metabolism) in Acinetobacter shaoyimingii.
